Organism: Alkalicaulis satelles. Proteins placed by automatic annotation (unreviewed entries).

Sub-pathway: pyridoxine 5'-phosphate from D-erythrose 4-phosphate
Step 4 of 5: 4-hydroxythreonine-4-phosphate dehydrogenase (EC 1.1.1.262). Genes: pdxA (F1654_03965, A0A5M6ZLE2)
  4-(phosphooxy)-L-threonine + NAD(+) = 3-amino-2-oxopropyl phosphate + CO2 + NADH [RHEA:32275]
Step 5 of 5: pyridoxine 5'-phosphate synthase (EC 2.6.99.2). Genes: pdxJ (F1654_02410, A0A5M6ZRF8)
  3-amino-2-oxopropyl phosphate + 1-deoxy-D-xylulose 5-phosphate = pyridoxine 5'-phosphate + phosphate + 2 H2O + H(+) [RHEA:15265]

Pathway: pyridoxine 5'-phosphate biosynthesis (cofactor biosynthesis) in Alkalicaulis satelles.
